Glycolate biosynthesis in Varunaivibrio sulfuroxidans

Class: Organic acid metabolism. Proteins placed by automatic annotation (unreviewed entries).

Sub-pathway: glycolate from 2-phosphoglycolate
Step 1 of 1: phosphoglycolate phosphatase (EC 3.1.3.18). Genes: EDD55_10711 (A0A4R3J842)
  2-phosphoglycolate + H2O = glycolate + phosphate [RHEA:14369]
